One subsystem of EMBL GEMs Bradyrhizobium lablabi GAS522, a genome-scale metabolic model of Bradyrhizobium lablabi GAS522: 117 reactions and 64 genes.
The model file names no subsystems; reactions are grouped by the subsystem or pathway that their identifiers have in BiGG, VMH, KEGG or MetaCyc, so a group may be only a fragment of its pathway.

1. 3-oxoacyl-[acyl-carrier-protein] reductase (n-C4:0), EC 1.1.1.100
   Acetoacetyl-ACP + H+ + NADPH <=> (3R)-3-Hydroxyacyl-[acyl-carrier protein] + NADP+  (cytosol)
   Genes: WP_074823931.1 or WP_074824703.1 or WP_074827295.1 or WP_074828201.1 or WP_074828732.1 or WP_074832709.1

2. 3-hydroxyacyl-[acyl-carrier-protein] dehydratase (n-C4:0), EC 4.2.1.58
   (3R)-3-Hydroxyacyl-[acyl-carrier protein] => But-2-enoyl-[acyl-carrier protein] + H2O  (cytosol)
   Genes: WP_074820786.1 or WP_074828115.1 or WP_074832750.1

3. Enoyl-[acyl-carrier-protein] reductase (NADH) (n-C4:0), EC 2.3.1.-
   But-2-enoyl-[acyl-carrier protein] + H+ + NADH => Butyryl-ACP (n-C4:0ACP) + NAD+  (cytosol)
   Genes: WP_074827133.1

4. 3-oxoacyl-[acyl-carrier-protein] synthase (n-C6:0), EC 2.3.1.86
   Butyryl-ACP (n-C4:0ACP) + H+ + Malonyl-[acyl-carrier protein] => 3-Oxohexanoyl-[acyl-carrier protein] + Acyl carrier protein + CO2  (cytosol)
   Genes: WP_074820783.1 or WP_074828734.1 or WP_074832798.1

5. 3-oxoacyl-[acyl-carrier-protein] reductase (n-C6:0), EC 2.3.1.86
   3-Oxohexanoyl-[acyl-carrier protein] + H+ + NADPH <=> (R)-3-Hydroxyhexanoyl-[acyl-carrier protein] + NADP+  (cytosol)
   Genes: WP_074823931.1 or WP_074824703.1 or WP_074827295.1 or WP_074828201.1 or WP_074828732.1 or WP_074832709.1

6. 3-hydroxyacyl-[acyl-carrier-protein] dehydratase (n-C6:0), EC 4.2.1.59
   (R)-3-Hydroxyhexanoyl-[acyl-carrier protein] => H2O + Trans-Hex-2-enoyl-[acyl-carrier protein]  (cytosol)
   Genes: WP_074820786.1 or WP_074828115.1 or WP_074832750.1

7. Enoyl-[acyl-carrier-protein] reductase (NADH) (n-C6:0), EC 2.3.1.-
   H+ + NADH + Trans-Hex-2-enoyl-[acyl-carrier protein] => Hexanoyl-ACP (n-C6:0ACP) + NAD+  (cytosol)
   Genes: WP_074827133.1

8. 3-oxoacyl-[acyl-carrier-protein] synthase (n-C8:0), EC 2.3.1.86
   H+ + Hexanoyl-ACP (n-C6:0ACP) + Malonyl-[acyl-carrier protein] => 3-Oxooctanoyl-[acyl-carrier protein] + Acyl carrier protein + CO2  (cytosol)
   Genes: WP_074820783.1 or WP_074828734.1 or WP_074832798.1

9. 3-oxoacyl-[acyl-carrier-protein] reductase (n-C8:0), EC 2.3.1.86
   3-Oxooctanoyl-[acyl-carrier protein] + H+ + NADPH <=> (R)-3-Hydroxyoctanoyl-[acyl-carrier protein] + NADP+  (cytosol)
   Genes: WP_074823931.1 or WP_074824703.1 or WP_074827295.1 or WP_074828201.1 or WP_074828732.1 or WP_074832709.1

10. 3-hydroxyacyl-[acyl-carrier-protein] dehydratase (n-C8:0), EC 4.2.1.59
   (R)-3-Hydroxyoctanoyl-[acyl-carrier protein] => H2O + Trans-Oct-2-enoyl-[acyl-carrier protein]  (cytosol)
   Genes: WP_074820786.1 or WP_074828115.1 or WP_074832750.1

11. Enoyl-[acyl-carrier-protein] reductase (NADH) (n-C8:0), EC 2.3.1.-
   H+ + NADH + Trans-Oct-2-enoyl-[acyl-carrier protein] => NAD+ + Octanoyl-ACP (n-C8:0ACP)  (cytosol)
   Genes: WP_074827133.1

12. 3-oxoacyl-[acyl-carrier-protein] synthase (n-C10:0), EC 2.3.1.86
   H+ + Malonyl-[acyl-carrier protein] + Octanoyl-ACP (n-C8:0ACP) => 3-Oxodecanoyl-[acyl-carrier protein] + Acyl carrier protein + CO2  (cytosol)
   Genes: WP_074820783.1 or WP_074828734.1 or WP_074832798.1

13. 3-oxoacyl-[acyl-carrier-protein] reductase (n-C10:0), EC 2.3.1.86
   3-Oxodecanoyl-[acyl-carrier protein] + H+ + NADPH <=> (R)-3-Hydroxydecanoyl-[acyl-carrier protein] + NADP+  (cytosol)
   Genes: WP_074823931.1 or WP_074824703.1 or WP_074827295.1 or WP_074828201.1 or WP_074828732.1 or WP_074832709.1

14. 3-hydroxyacyl-[acyl-carrier-protein] dehydratase (n-C10:0), EC 4.2.1.59
   (R)-3-Hydroxydecanoyl-[acyl-carrier protein] => H2O + Trans-Dec-2-enoyl-[acyl-carrier protein]  (cytosol)
   Genes: WP_074820786.1 or WP_074828115.1 or WP_074832750.1

15. Enoyl-[acyl-carrier-protein] reductase (NADH) (n-C10:0), EC 2.3.1.-
   H+ + NADH + Trans-Dec-2-enoyl-[acyl-carrier protein] => Decanoyl-ACP (n-C10:0ACP) + NAD+  (cytosol)
   Genes: WP_074827133.1

16. 3-oxoacyl-[acyl-carrier-protein] synthase (n-C12:0), EC 2.3.1.86
   Decanoyl-ACP (n-C10:0ACP) + H+ + Malonyl-[acyl-carrier protein] => 3-Oxododecanoyl-[acyl-carrier protein] + Acyl carrier protein + CO2  (cytosol)
   Genes: WP_074820783.1 or WP_074828734.1 or WP_074832798.1

17. 3-oxoacyl-[acyl-carrier-protein] reductase (n-C12:0), EC 2.3.1.86
   3-Oxododecanoyl-[acyl-carrier protein] + H+ + NADPH <=> (R)-3-Hydroxydodecanoyl-[acyl-carrier protein] + NADP+  (cytosol)
   Genes: WP_074823931.1 or WP_074824703.1 or WP_074827295.1 or WP_074828201.1 or WP_074828732.1 or WP_074832709.1

18. 3-hydroxyacyl-[acyl-carrier-protein] dehydratase (n-C12:0), EC 4.2.1.59
   (R)-3-Hydroxydodecanoyl-[acyl-carrier protein] => H2O + Trans-Dodec-2-enoyl-[acyl-carrier protein]  (cytosol)
   Genes: WP_074820786.1 or WP_074828115.1 or WP_074832750.1

19. Enoyl-[acyl-carrier-protein] reductase (NADH) (n-C12:0), EC 2.3.1.-
   H+ + NADH + Trans-Dodec-2-enoyl-[acyl-carrier protein] => Dodecanoyl-ACP (n-C12:0ACP) + NAD+  (cytosol)
   Genes: WP_074827133.1

20. 3-oxoacyl-[acyl-carrier-protein] synthase (n-C14:0), EC 2.3.1.86
   Dodecanoyl-ACP (n-C12:0ACP) + H+ + Malonyl-[acyl-carrier protein] => 3-Oxotetradecanoyl-[acyl-carrier protein] + Acyl carrier protein + CO2  (cytosol)
   Genes: WP_074820783.1 or WP_074828734.1 or WP_074832798.1

21. 3-oxoacyl-[acyl-carrier-protein] reductase (n-C14:0), EC 2.3.1.86
   3-Oxotetradecanoyl-[acyl-carrier protein] + H+ + NADPH <=> (R)-3-Hydroxytetradecanoyl-[acyl-carrier protein] + NADP+  (cytosol)
   Genes: WP_074823931.1 or WP_074824703.1 or WP_074827295.1 or WP_074828201.1 or WP_074828732.1 or WP_074832709.1

22. 3-hydroxyacyl-[acyl-carrier-protein] dehydratase (n-C14:0), EC 4.2.1.59
   (R)-3-Hydroxytetradecanoyl-[acyl-carrier protein] => H2O + Trans-Tetradec-2-enoyl-[acyl-carrier protein]  (cytosol)
   Genes: WP_074820786.1 or WP_074828115.1 or WP_074832750.1

23. Enoyl-[acyl-carrier-protein] reductase (NADH) (n-C14:0), EC 2.3.1.-
   H+ + NADH + Trans-Tetradec-2-enoyl-[acyl-carrier protein] => Myristoyl-ACP (n-C14:0ACP) + NAD+  (cytosol)
   Genes: WP_074827133.1

24. 3-oxoacyl-[acyl-carrier-protein] synthase (n-C16:0), EC 2.3.1.86
   H+ + Malonyl-[acyl-carrier protein] + Myristoyl-ACP (n-C14:0ACP) => 3-Oxohexadecanoyl-[acyl-carrier protein] + Acyl carrier protein + CO2  (cytosol)
   Genes: WP_074820783.1 or WP_074828734.1 or WP_074832798.1

25. 3-oxoacyl-[acyl-carrier-protein] reductase (n-C16:0), EC 2.3.1.86
   3-Oxohexadecanoyl-[acyl-carrier protein] + H+ + NADPH <=> R-3-hydroxypalmitoyl-[acyl-carrier protein] + NADP+  (cytosol)
   Genes: WP_074823931.1 or WP_074824703.1 or WP_074827295.1 or WP_074828201.1 or WP_074828732.1 or WP_074832709.1

26. 3-hydroxyacyl-[acyl-carrier-protein] dehydratase (n-C16:0), EC 4.2.1.59
   R-3-hydroxypalmitoyl-[acyl-carrier protein] => H2O + Trans-Hexadec-2-enoyl-[acyl-carrier protein]  (cytosol)
   Genes: WP_074820786.1 or WP_074828115.1 or WP_074832750.1

27. Enoyl-[acyl-carrier-protein] reductase (NADH) (n-C16:0), EC 1.3.1.9
   H+ + NADH + Trans-Hexadec-2-enoyl-[acyl-carrier protein] => NAD+ + Palmitoyl-ACP (n-C16:0ACP)  (cytosol)
   Genes: WP_074827133.1

28. 3-oxoacyl-[acyl-carrier-protein] synthase (n-C18:0), EC 2.3.1.41
   H+ + Malonyl-[acyl-carrier protein] + Palmitoyl-ACP (n-C16:0ACP) => 3-Oxooctadecanoyl-[acyl-carrier protein] + Acyl carrier protein + CO2  (cytosol)
   Genes: WP_074820783.1 or WP_074828734.1 or WP_074832798.1

29. 3-oxoacyl-[acyl-carrier-protein] reductase (n-C18:0), EC 1.1.1.100
   3-Oxooctadecanoyl-[acyl-carrier protein] + H+ + NADPH <=> (R)-3-Hydroxyoctadecanoyl-[acyl-carrier protein] + NADP+  (cytosol)
   Genes: WP_074823931.1 or WP_074824703.1 or WP_074827295.1 or WP_074828201.1 or WP_074828732.1 or WP_074832709.1

30. 3-hydroxyacyl-[acyl-carrier-protein] dehydratase (n-C18:0), EC 4.2.1.61
   (R)-3-Hydroxyoctadecanoyl-[acyl-carrier protein] => H2O + Trans-octadec-2-enoyl-[acyl-carrier protein]  (cytosol)
   Genes: WP_074820786.1 or WP_074828115.1 or WP_074832750.1

31. Enoyl-[acyl-carrier-protein] reductase (NADH) (n-C18:0), EC 1.3.1.9
   H+ + NADH + Trans-octadec-2-enoyl-[acyl-carrier protein] => NAD+ + Octadecanoyl-ACP (n-C18:0ACP)  (cytosol)
   Genes: WP_074827133.1

32. Acyl-[acyl-carrier-protein] synthetase (n-C14:0), EC 6.2.1.20
   Acyl carrier protein + ATP + Tetradecanoate (n-C14:0) => AMP + Myristoyl-ACP (n-C14:0ACP) + Diphosphate  (cytosol)
   Genes: WP_074814029.1

33. Acyl-[acyl-carrier-protein] synthetase  (n-C14:1), EC 6.2.1.20
   Acyl carrier protein + ATP + Tetradecenoate (n-C14:1) => AMP + Diphosphate + Cis-tetradec-7-enoyl-[acyl-carrier protein] (n-C14:1)  (cytosol)
   Genes: WP_074814029.1

34. 3-oxoacyl-[acyl-carrier-protein] synthase (n-C16:1), EC 2.3.1.41
   H+ + Malonyl-[acyl-carrier protein] + Cis-tetradec-7-enoyl-[acyl-carrier protein] (n-C14:1) => 3-oxo-cis-palm-9-eoyl-[acyl-carrier protein] + Acyl carrier protein + CO2  (cytosol)
   Genes: WP_074820783.1 or WP_074828734.1 or WP_074832798.1

35. 3-oxoacyl-[acyl-carrier-protein] reductase (n-C16:1), EC 1.1.1.100
   3-oxo-cis-palm-9-eoyl-[acyl-carrier protein] + H+ + NADPH => (R)-3-hydroxy-cis-palm-9-eoyl-[acyl-carrier protein] + NADP+  (cytosol)
   Genes: WP_074823931.1 or WP_074824703.1 or WP_074827295.1 or WP_074828201.1 or WP_074828732.1 or WP_074832709.1

36. 3-hydroxyacyl-[acyl-carrier-protein] dehydratase (n-C16:1), EC 4.2.1.61
   (R)-3-hydroxy-cis-palm-9-eoyl-[acyl-carrier protein] => H2O + Trans-3-cis-9-palmitoleoyl-[acyl-carrier protein]  (cytosol)
   Genes: WP_074820786.1 or WP_074828115.1 or WP_074832750.1

37. Enoyl-[acyl-carrier-protein] reductase (NADH) (n-C16:1), EC 1.3.1.9
   H+ + NADH + Trans-3-cis-9-palmitoleoyl-[acyl-carrier protein] => Cis-hexadec-9-enoyl-[acyl-carrier protein] (n-C16:1) + NAD+  (cytosol)
   Genes: WP_074827133.1

38. 3-oxoacyl-[acyl-carrier-protein] synthase (n-C18:1), EC 2.3.1.179
   H+ + Cis-hexadec-9-enoyl-[acyl-carrier protein] (n-C16:1) + Malonyl-[acyl-carrier protein] => 3-oxo-cis-vacc-11-enoyl-[acyl-carrier protein] + Acyl carrier protein + CO2  (cytosol)
   Genes: WP_074820783.1 or WP_074828734.1 or WP_074832798.1

39. 3-oxoacyl-[acyl-carrier-protein] reductase (n-C18:1), EC 1.1.1.100
   3-oxo-cis-vacc-11-enoyl-[acyl-carrier protein] + H+ + NADPH => (R)-3-hydroxy-cis-vacc-11-enoyl-[acyl-carrier protein] + NADP+  (cytosol)
   Genes: WP_074823931.1 or WP_074824703.1 or WP_074827295.1 or WP_074828201.1 or WP_074828732.1 or WP_074832709.1

40. 3-hydroxyacyl-[acyl-carrier-protein] dehydratase (n-C18:1), EC 4.2.1.61
   (R)-3-hydroxy-cis-vacc-11-enoyl-[acyl-carrier protein] => H2O + Trans-3-cis-11-vacceoyl-[acyl-carrier protein]  (cytosol)
   Genes: WP_074820786.1 or WP_074828115.1 or WP_074832750.1

41. Enoyl-[acyl-carrier-protein] reductase (NADH) (n-C18:1), EC 1.3.1.9
   H+ + NADH + Trans-3-cis-11-vacceoyl-[acyl-carrier protein] => NAD+ + Cis-octadec-11-enoyl-[acyl-carrier protein] (n-C18:1)  (cytosol)
   Genes: WP_074827133.1

42. Acyl-[acyl-carrier-protein] synthetase  (n-C16:0), EC 6.2.1.20
   Acyl carrier protein + ATP + Hexadecanoate (n-C16:0) => AMP + Palmitoyl-ACP (n-C16:0ACP) + Diphosphate  (cytosol)
   Genes: WP_074814029.1

43. Acyl-[acyl-carrier-protein] synthetase  (n-C16:1)
   Acyl carrier protein + ATP + Hexadecenoate (n-C16:1) => AMP + Cis-hexadec-9-enoyl-[acyl-carrier protein] (n-C16:1) + Diphosphate  (cytosol)
   Genes: WP_074814029.1

44. Acyl-[acyl-carrier-protein] synthetase  (n-C18:1)
   Acyl carrier protein + ATP + Octadecenoate (n-C18:1) => AMP + Cis-octadec-11-enoyl-[acyl-carrier protein] (n-C18:1) + Diphosphate  (cytosol)
   Genes: WP_074814029.1

45. Acyl-[acyl-carrier-protein] synthetase  (n-C18:0), EC 6.2.1.20
   Acyl carrier protein + ATP + Octadecanoate (n-C18:0) => AMP + Octadecanoyl-ACP (n-C18:0ACP) + Diphosphate  (cytosol)
   Genes: WP_074814029.1

46. Acyl-[acyl-carrier-protein] synthetase  (n-C12:0), EC 6.2.1.
   Acyl carrier protein + ATP + Dodecanoate (n-C12:0) => AMP + Dodecanoyl-ACP (n-C12:0ACP) + Diphosphate  (cytosol)
   Genes: WP_074814029.1

47. Acyl-[acyl-carrier-protein] synthetase  (n-C10:0), EC 6.2.1.20
   Acyl carrier protein + ATP + Decanoate (n-C10:0) => AMP + Decanoyl-ACP (n-C10:0ACP) + Diphosphate  (cytosol)
   Genes: WP_074814029.1

48. Acyl-[acyl-carrier-protein] synthetase  (n-C8:0), EC 6.2.1.
   Acyl carrier protein + ATP + Octanoate (n-C8:0) => AMP + Octanoyl-ACP (n-C8:0ACP) + Diphosphate  (cytosol)
   Genes: WP_074814029.1

49. Trans-2-decenoyl-ACP isomerase
   Trans-Dec-2-enoyl-[acyl-carrier protein] <=> Cis-dec-3-enoyl-[acyl-carrier protein] (n-C10:1)  (cytosol)
   Genes: WP_074820786.1 or WP_074832750.1

50. 3-oxoacyl-[acyl-carrier-protein] synthase (n-C12:1), EC 2.3.1.41
   Cis-dec-3-enoyl-[acyl-carrier protein] (n-C10:1) + H+ + Malonyl-[acyl-carrier protein] => 3-oxo-cis-dodec-5-enoyl-[acyl-carrier protein] + Acyl carrier protein + CO2  (cytosol)
   Genes: WP_074820783.1 or WP_074828734.1 or WP_074832798.1

51. 3-oxoacyl-[acyl-carrier-protein] reductase (n-C12:1), EC 1.1.1.100
   3-oxo-cis-dodec-5-enoyl-[acyl-carrier protein] + H+ + NADPH => (R)-3-hydroxy-cis-dodec-5-enoyl-[acyl-carrier protein] + NADP+  (cytosol)
   Genes: WP_074823931.1 or WP_074824703.1 or WP_074827295.1 or WP_074828201.1 or WP_074828732.1 or WP_074832709.1

52. 3-hydroxyacyl-[acyl-carrier-protein] dehydratase (n-C12:1), EC 4.2.1.61
   (R)-3-hydroxy-cis-dodec-5-enoyl-[acyl-carrier protein] => H2O + Trans-3-cis-5-dodecenoyl-[acyl-carrier protein]  (cytosol)
   Genes: WP_074820786.1 or WP_074828115.1 or WP_074832750.1

53. Enoyl-[acyl-carrier-protein] reductase (NADH) (n-C12:1), EC 1.3.1.9
   H+ + NADH + Trans-3-cis-5-dodecenoyl-[acyl-carrier protein] => Cis-dodec-5-enoyl-[acyl-carrier protein] (n-C12:1) + NAD+  (cytosol)
   Genes: WP_074827133.1

54. 3-oxoacyl-[acyl-carrier-protein] synthase (n-C14:1), EC 2.3.1.41
   Cis-dodec-5-enoyl-[acyl-carrier protein] (n-C12:1) + H+ + Malonyl-[acyl-carrier protein] => 3-oxo-cis-myristol-7-eoyl-[acyl-carrier protein] + Acyl carrier protein + CO2  (cytosol)
   Genes: WP_074820783.1 or WP_074828734.1 or WP_074832798.1

55. 3-oxoacyl-[acyl-carrier-protein] reductase (n-C14:1), EC 1.1.1.100
   3-oxo-cis-myristol-7-eoyl-[acyl-carrier protein] + H+ + NADPH => (R)-3-hydroxy-cis-myristol-7-eoyl-[acyl-carrier protein] + NADP+  (cytosol)
   Genes: WP_074823931.1 or WP_074824703.1 or WP_074827295.1 or WP_074828201.1 or WP_074828732.1 or WP_074832709.1

56. 3-hydroxyacyl-[acyl-carrier-protein] dehydratase (n-C14:1), EC 4.2.1.61
   (R)-3-hydroxy-cis-myristol-7-eoyl-[acyl-carrier protein] => H2O + Trans-3-cis-7-myristoleoyl-[acyl-carrier protein]  (cytosol)
   Genes: WP_074820786.1 or WP_074828115.1 or WP_074832750.1

57. Enoyl-[acyl-carrier-protein] reductase (NADH) (n-C14:1), EC 1.3.1.9
   H+ + NADH + Trans-3-cis-7-myristoleoyl-[acyl-carrier protein] => NAD+ + Cis-tetradec-7-enoyl-[acyl-carrier protein] (n-C14:1)  (cytosol)
   Genes: WP_074827133.1

58. D-alanine-D-alanine ligase (reversible), EC 6.3.2.4
   2 D-Alanine + ATP <=> ADP + D-Alanyl-D-alanine + H+ + Phosphate  (cytosol)
   Genes: WP_074818020.1

59. UDP-N-acetylmuramoyl-L-alanyl-D-glutamyl-meso-2,6-diaminopimeloyl-D-alanyl-D-alanine synthetase, EC 6.3.2.10
   D-Alanyl-D-alanine + ATP + UDP-N-acetylmuramoyl-L-alanyl-D-gamma-glutamyl-meso-2,6-diaminopimelate => ADP + H+ + Phosphate + UDP-N-acetylmuramoyl-L-alanyl-D-glutamyl-meso-2,6-diaminopimeloyl-D-alanyl-D-alanine  (cytosol)
   Genes: WP_074818036.1

60. Phospho-N-acetylmuramoyl-pentapeptide-transferase (meso-2,6-diaminopimelate), EC 2.7.8.13
   Undecaprenyl phosphate + UDP-N-acetylmuramoyl-L-alanyl-D-glutamyl-meso-2,6-diaminopimeloyl-D-alanyl-D-alanine => Undecaprenyl-diphospho-N-acetylmuramoyl-L-alanyl-D-glutamyl-meso-2,6-diaminopimeloyl-D-alanyl-D-alanine + UMP  (cytosol)
   Genes: WP_074818035.1

61. UDP-N-acetylglucosamine-N-acetylmuramyl-(pentapeptide)pyrophosphoryl-undecaprenol N-acetylglucosamine transferase, EC 2.4.1.227
   UDP-N-acetyl-D-glucosamine + Undecaprenyl-diphospho-N-acetylmuramoyl-L-alanyl-D-glutamyl-meso-2,6-diaminopimeloyl-D-alanyl-D-alanine => H+ + Undecaprenyl-diphospho-N-acetylmuramoyl-(N-acetylglucosamine)-L-ala-D-glu-meso-2,6-diaminopimeloyl-D-ala-D-ala + UDP  (cytosol)
   Genes: WP_074818025.1

62. Ethanolamine ammonia-lyase, EC 4.3.1.7
   Ethanolamine => Acetaldehyde + Ammonium  (cytosol)
   Genes: WP_074826738.1 and WP_074826745.1

63. Fatty-acid-CoA ligase (decanoate transport via vectoral Co-A coupling)
   ATP [cytosol] + CoA [cytosol] + Decanoate (n-C10:0) [periplasm] + H+ [periplasm] => AMP [cytosol] + Decanoyl-CoA (n-C10:0CoA) [cytosol] + H+ [cytosol] + Diphosphate [cytosol]
   Genes: WP_074819983.1 or WP_074820734.1 or WP_074822972.1 or WP_074826641.1 or WP_074826651.1 or WP_074827290.1 or WP_074827298.1 or WP_074831930.1

64. Fatty-acid-CoA thioesterase (decanoate), EC 3.1.2.2
   Decanoyl-CoA (n-C10:0CoA) + H2O => CoA + Decanoate (n-C10:0) + H+  (cytosol)
   Genes: WP_074821213.1

65. Fatty-acid-CoA ligase (dodecanoate transport via vectoral Co-A coupling)
   ATP [cytosol] + CoA [cytosol] + Dodecanoate (n-C12:0) [periplasm] + H+ [periplasm] => AMP [cytosol] + Dodecanoyl-CoA (n-C12:0CoA) [cytosol] + H+ [cytosol] + Diphosphate [cytosol]
   Genes: WP_074819983.1 or WP_074820734.1 or WP_074822972.1 or WP_074826641.1 or WP_074826651.1 or WP_074827290.1 or WP_074827298.1 or WP_074831930.1

66. Fatty-acid-CoA thioesterase (dodecanoate), EC 3.1.2.2
   Dodecanoyl-CoA (n-C12:0CoA) + H2O => CoA + Dodecanoate (n-C12:0) + H+  (cytosol)
   Genes: WP_074821213.1

67. Fatty-acid-CoA ligase (tetradecanoate transport via vectoral Co-A coupling)
   ATP [cytosol] + CoA [cytosol] + H+ [periplasm] + Tetradecanoate (n-C14:0) [periplasm] => AMP [cytosol] + H+ [cytosol] + Diphosphate [cytosol] + Tetradecanoyl-CoA (n-C14:0CoA) [cytosol]
   Genes: WP_074819983.1 or WP_074820734.1 or WP_074822972.1 or WP_074826641.1 or WP_074826651.1 or WP_074827290.1 or WP_074827298.1 or WP_074831930.1

68. Fatty-acid-CoA thioesterase (tetradecanoate), EC 3.1.2.2
   H2O + Tetradecanoyl-CoA (n-C14:0CoA) => CoA + H+ + Tetradecanoate (n-C14:0)  (cytosol)
   Genes: WP_074821213.1 or WP_074825182.1

69. Fatty-acid-CoA ligase (tetradecenoate transport via vectoral Co-A coupling)
   ATP [cytosol] + CoA [cytosol] + H+ [periplasm] + Tetradecenoate (n-C14:1) [periplasm] => AMP [cytosol] + H+ [cytosol] + Diphosphate [cytosol] + Tetradecenoyl-CoA (n-C14:1CoA) [cytosol]
   Genes: WP_074819983.1 or WP_074820734.1 or WP_074822972.1 or WP_074826641.1 or WP_074827290.1 or WP_074831930.1

70. Fatty-acid-CoA thioesterase (tetradecenoate)
   H2O + Tetradecenoyl-CoA (n-C14:1CoA) => CoA + H+ + Tetradecenoate (n-C14:1)  (cytosol)
   Genes: WP_074821213.1

71. Fatty-acid-CoA ligase (hexadecanoate transport via vectoral Co-A coupling)
   ATP [cytosol] + CoA [cytosol] + H+ [periplasm] + Hexadecanoate (n-C16:0) [periplasm] => AMP [cytosol] + H+ [cytosol] + Palmitoyl-CoA (n-C16:0CoA) [cytosol] + Diphosphate [cytosol]
   Genes: WP_074819983.1 or WP_074820734.1 or WP_074822972.1 or WP_074826641.1 or WP_074826651.1 or WP_074827290.1 or WP_074827298.1 or WP_074831930.1

72. Fatty-acid-CoA thioesterase (hexadecanoate), EC 3.1.2.22
   H2O + Palmitoyl-CoA (n-C16:0CoA) => CoA + H+ + Hexadecanoate (n-C16:0)  (cytosol)
   Genes: WP_074821213.1 or WP_074825182.1

73. Fatty-acid-CoA ligase (hexadecenoate transport via vectoral Co-A coupling)
   ATP [cytosol] + CoA [cytosol] + H+ [periplasm] + Hexadecenoate (n-C16:1) [periplasm] => AMP [cytosol] + H+ [cytosol] + Hexadecenoyl-CoA (n-C16:1CoA) [cytosol] + Diphosphate [cytosol]
   Genes: WP_074819983.1 or WP_074820734.1 or WP_074822972.1 or WP_074826641.1 or WP_074827290.1 or WP_074831930.1

74. Fatty-acid-CoA thioesterase (hexadecenoate)
   H2O + Hexadecenoyl-CoA (n-C16:1CoA) => CoA + H+ + Hexadecenoate (n-C16:1)  (cytosol)
   Genes: WP_074821213.1 or WP_074825182.1

75. Fatty-acid-CoA ligase (octadecanoate transport via vectoral Co-A coupling)
   ATP [cytosol] + CoA [cytosol] + H+ [periplasm] + Octadecanoate (n-C18:0) [periplasm] => AMP [cytosol] + H+ [cytosol] + Diphosphate [cytosol] + Stearoyl-CoA (n-C18:0CoA) [cytosol]
   Genes: WP_074819983.1 or WP_074820734.1 or WP_074822972.1 or WP_074826641.1 or WP_074827290.1 or WP_074831930.1

76. Fatty-acid-CoA thioesterase (octadecanoate), EC 3.1.2.2
   H2O + Stearoyl-CoA (n-C18:0CoA) => CoA + H+ + Octadecanoate (n-C18:0)  (cytosol)
   Genes: WP_074821213.1

77. Fatty-acid-CoA ligase (octadecenoate transport via vectoral Co-A coupling)
   ATP [cytosol] + CoA [cytosol] + H+ [periplasm] + Octadecenoate (n-C18:1) [periplasm] => AMP [cytosol] + H+ [cytosol] + Octadecenoyl-CoA (n-C18:1CoA) [cytosol] + Diphosphate [cytosol]
   Genes: WP_074819983.1 or WP_074820734.1 or WP_074822972.1 or WP_074826641.1 or WP_074827290.1 or WP_074831930.1

78. Fatty-acid-CoA thioesterase (octadecenoate)
   H2O + Octadecenoyl-CoA (n-C18:1CoA) => CoA + H+ + Octadecenoate (n-C18:1)  (cytosol)
   Genes: WP_074821213.1

79. Fatty-acid-CoA ligase (hexanoate transport via vectoral Co-A coupling)
   ATP [cytosol] + CoA [cytosol] + H+ [periplasm] + Hexanoate (n-C6:0) [periplasm] => AMP [cytosol] + H+ [cytosol] + Hexanoyl-CoA (n-C6:0CoA) [cytosol] + Diphosphate [cytosol]
   Genes: WP_074819983.1 or WP_074820734.1 or WP_074822972.1 or WP_074826641.1 or WP_074826651.1 or WP_074827290.1 or WP_074827298.1 or WP_074831930.1

80. Fatty-acid-CoA thioesterase (hexanoate)
   H2O + Hexanoyl-CoA (n-C6:0CoA) => CoA + H+ + Hexanoate (n-C6:0)  (cytosol)
   Genes: WP_074821213.1

81. Fatty-acid-CoA ligase (octanoate transport via vectoral Co-A coupling)
   ATP [cytosol] + CoA [cytosol] + H+ [periplasm] + Octanoate (n-C8:0) [periplasm] => AMP [cytosol] + H+ [cytosol] + Octanoyl-CoA (n-C8:0CoA) [cytosol] + Diphosphate [cytosol]
   Genes: WP_074819983.1 or WP_074820734.1 or WP_074822972.1 or WP_074826641.1 or WP_074826651.1 or WP_074827290.1 or WP_074827298.1 or WP_074831930.1

82. Fatty-acid-CoA thioesterase (octanoate)
   H2O + Octanoyl-CoA (n-C8:0CoA) => CoA + H+ + Octanoate (n-C8:0)  (cytosol)
   Genes: WP_074821213.1

83. Glucosamine-1-phosphate N-acetyltransferase, EC 2.3.1.157
   Acetyl-CoA + D-Glucosamine 1-phosphate => N-Acetyl-D-glucosamine 1-phosphate + CoA + H+  (cytosol)
   Genes: WP_074829923.1 or WP_079588069.1

84. UDP-N-acetylglucosamine diphosphorylase, EC 2.7.7.23
   N-Acetyl-D-glucosamine 1-phosphate + H+ + UTP => Diphosphate + UDP-N-acetyl-D-glucosamine  (cytosol)
   Genes: WP_074829923.1 or WP_079588069.1

85. UDP-N-acetylglucosamine 1-carboxyvinyltransferase, EC 2.5.1.7
   Phosphoenolpyruvate + UDP-N-acetyl-D-glucosamine => Phosphate + UDP-N-acetyl-3-O-(1-carboxyvinyl)-D-glucosamine  (cytosol)
   Genes: WP_074831352.1 or WP_074831523.1

86. UDP-N-acetylenolpyruvoylglucosamine reductase, EC 1.3.1.98
   H+ + NADPH + UDP-N-acetyl-3-O-(1-carboxyvinyl)-D-glucosamine => NADP+ + UDP-N-acetylmuramate  (cytosol)
   Genes: WP_074818021.1

87. UDP-N-acetylmuramoyl-L-alanine synthetase, EC 6.3.2.8
   L-Alanine + ATP + UDP-N-acetylmuramate => ADP + H+ + Phosphate + UDP-N-acetylmuramoyl-L-alanine  (cytosol)
   Genes: WP_074818023.1

88. UDP-N-acetylmuramoyl-L-alanyl-D-glutamate synthetase, EC 6.3.2.9
   ATP + D-Glutamate + UDP-N-acetylmuramoyl-L-alanine => ADP + H+ + Phosphate + UDP-N-acetylmuramoyl-L-alanyl-D-glutamate  (cytosol)
   Genes: WP_074818034.1

89. UDP-N-acetylmuramoyl-L-alanyl-D-glutamyl-meso-2,6-diaminopimelate synthetase, EC 6.3.2.13
   Meso-2,6-Diaminoheptanedioate + ATP + UDP-N-acetylmuramoyl-L-alanyl-D-glutamate => ADP + H+ + Phosphate + UDP-N-acetylmuramoyl-L-alanyl-D-gamma-glutamyl-meso-2,6-diaminopimelate  (cytosol)
   Genes: WP_074818038.1

90. Alpha-D-glucose cytidylyltransferase, EC 2.7.7.33
   CTP + D-Glucose 1-phosphate + H+ <=> Diphosphate + CDP-glucose  (cytosol)
   Genes: WP_074816773.1

91. CDP glucose 4 6 dehydratase, EC 4.2.1.45
   CDP-glucose => H2O + CDP-4-dehydro-6-deoxy-D-glucose  (cytosol)

92. CDP 4 dehydro 6 deoxyglucose reductase
   H+ + NADH + CDP-4-dehydro-6-deoxy-D-glucose => H2O + NAD+ + CDP-4-dehydro-3-6-dideoxy-D-glucose  (cytosol)

93. CDP abequose synthase
   H+ + NADH + CDP-4-dehydro-3-6-dideoxy-D-glucose => NAD+ + CDP-abequose  (cytosol)

94. Abequosyl transferase
   CDP-abequose + Undecaprenyl diphosphate galactose-rhamnose-mannose => CDP + H+ + Undecaprenyl diphosphate galactose-rhamnose-mannose-abequose  (cytosol)

95. O-antigen Acetyl-Transferase
   Acetyl-CoA + Undecaprenyl diphosphate galactose-rhamnose-mannose-abequose => CoA + Undecaprenyl diphosphate galactose-rhamnose-mannose-abequose-acetyl  (cytosol)

96. Glucose-1-phosphate thymidylyltransferase, EC 2.7.7.24
   DTTP + D-Glucose 1-phosphate + H+ => DTDPglucose + Diphosphate  (cytosol)
   Genes: WP_074816773.1 or WP_083387528.1

97. DTDPglucose 4,6-dehydratase, EC 4.2.1.46
   DTDPglucose => DTDP-4-dehydro-6-deoxy-D-glucose + H2O  (cytosol)
   Genes: WP_074816104.1 or WP_074819115.1 or WP_074826273.1 or WP_074831899.1

98. DTDP-4-dehydrorhamnose 3,5-epimerase, EC 5.1.3.13
   DTDP-4-dehydro-6-deoxy-D-glucose => DTDP-4-dehydro-6-deoxy-L-mannose  (cytosol)
   Genes: WP_074816779.1

99. DTDP-4-dehydrorhamnose reductase, EC 1.1.1.133
   DTDP-4-dehydro-6-deoxy-L-mannose + H+ + NADPH => DTDP-L-rhamnose + NADP+  (cytosol)
   Genes: WP_074830935.1

100. Rhamnosyl transferase
   DTDP-L-rhamnose + Undecaprenyl diphosphate galactose => DTDP + H+ + Undecaprenyl diphosphate galactose-rhamnose  (cytosol)

101. Mannosyl transferase
   GDP-D-mannose + Undecaprenyl diphosphate galactose-rhamnose => GDP + H+ + Undecaprenyl diphosphate galactose-rhamnose-mannose  (cytosol)

102. UTP-glucose-1-phosphate uridylyltransferase (irreversible), EC 2.7.7.9
   D-Glucose 1-phosphate + H+ + UTP => Diphosphate + UDPglucose  (cytosol)
   Genes: WP_074819585.1

103. UDPglucose 6-dehydrogenase, EC 1.1.1.22
   H2O + 2 NAD+ + UDPglucose => 3 H+ + 2 NADH + UDP-D-glucuronate  (cytosol)
   Genes: WP_074820133.1

104. Glutamine-fructose-6-phosphate transaminase, EC 2.6.1.16
   D-Fructose 6-phosphate + L-Glutamine => D-Glucosamine 6-phosphate + L-Glutamate  (cytosol)
   Genes: WP_074829916.1 or WP_074831192.1

105. Phosphoglucosamine mutase, EC 5.4.2.10
   D-Glucosamine 1-phosphate <=> D-Glucosamine 6-phosphate  (cytosol)
   Genes: WP_074819067.1 or WP_074820129.1 or WP_074824081.1

106. Glutamate racemase, EC 5.1.1.3
   D-Glutamate <=> L-Glutamate  (cytosol)
   Genes: WP_074815412.1

107. Mannose-1-phosphate guanylyltransferase (GDP), EC 2.7.7.22
   GDP + H+ + D-Mannose 1-phosphate => GDP-D-mannose + Phosphate  (cytosol)
   Genes: WP_074815960.1 or WP_074827254.1

108. GDP-mannose mannosyl hydrolase
   GDP-D-mannose + H2O => GDP + H+ + D-Mannose  (cytosol)
   Genes: WP_074825386.1

109. Murein D,D-carboxypeptidase (murein5px4p) (periplasm), EC 3.4.16.4
   H2O + Two disacharide linked murein units, pentapeptide crosslinked tetrapeptide (A2pm->D-ala) (middle of chain) => D-Alanine + Two disacharide linked murein units, tetrapeptide corsslinked tetrapeptide (A2pm->D-ala) (middle of chain)  (extracellular space)
   Genes: WP_074822975.1

110. Murein D,D-carboxypeptidase (murein5px4px4p) (periplasm), EC 3.4.16.4
   H2O + Three disacharide linked murein units (pentapeptide crosslinked tetrapeptide (A2pm->D-ala) tetrapeptide corsslinked tetrapeptide (A2pm->D-ala)) (middle of chain) => D-Alanine + Three disacharide linked murein units (tetrapeptide crosslinked tetrapeptide (A2pm->D-ala) & tetrapeptide corsslinked tetrapeptide (A2pm->D-ala)) (middle of chain)  (extracellular space)
   Genes: WP_074822975.1

111. Murein D,D-carboxypeptidase (murein5p5p) (periplasm), EC 3.4.16.4
   H2O + Two linked disacharide pentapeptide murein units (uncrosslinked, middle of chain) => D-Alanine + Two linked disacharide pentapeptide and tetrapeptide murein units (uncrosslinked, middle of chain)  (extracellular space)
   Genes: WP_074822975.1

112. Murein D,D-carboxypeptidase (murein5p4p) (periplasm), EC 3.4.16.4
   H2O + Two linked disacharide pentapeptide and tetrapeptide murein units (uncrosslinked, middle of chain) => D-Alanine + Two linked disacharide tetrapeptide murein units (uncrosslinked, middle of chain)  (extracellular space)
   Genes: WP_074822975.1

113. Murein D,D-carboxypeptidase (murein5p3p) (periplasm), EC 3.4.16.4
   H2O + Two linked disacharide pentapeptide and tripeptide murein units (uncrosslinked, middle of chain) => D-Alanine + Two linked disacharide tetrapeptide and tripeptide murein units (uncrosslinked, middle of chain)  (extracellular space)
   Genes: WP_074822975.1

114. Myo-inositol 1-phosphatase, EC 3.1.3.25
   H2O + 1D-myo-Inositol 1-phosphate => Myo-Inositol + Phosphate  (cytosol)
   Genes: WP_074819557.1 or WP_074823794.1 or WP_074831573.1

115. Undecaprenyl-diphosphatase
   H2O + Undecaprenyl diphosphate => H+ + Phosphate + Undecaprenyl phosphate  (cytosol)
   Genes: WP_074831376.1

116. Undecaprenol-phosphate galactosephosphotransferase
   2 H+ + Undecaprenyl phosphate + UDPgalactose => UMP + Undecaprenyl diphosphate galactose  (cytosol)

117. Undecaprenyl phosphate 4-amino-4-deoxy L-arabinose synthase
   Undecaprenyl phosphate + Uridine 5''-diphospho-{beta}-4-deoxy-4-amino-L-arabinose => Undecaprenyl phosphate-4-amino-4-deoxy-L-arabinose + UDP  (cytosol)
   Genes: WP_074820281.1 or WP_074823771.1

Genes: WP_074820786.1, WP_074828115.1, WP_074832750.1, WP_074823931.1, WP_074824703.1, WP_074827295.1, WP_074828201.1, WP_074828732.1, WP_074832709.1, WP_074820783.1, WP_074828734.1, WP_074832798.1, WP_074814029.1, WP_074818020.1, WP_074827133.1, WP_074826738.1, WP_074826745.1, WP_074821213.1, WP_074825182.1, WP_074819983.1, WP_074820734.1, WP_074822972.1, WP_074826641.1, WP_074826651.1, WP_074827290.1, WP_074827298.1, WP_074831930.1, WP_074829923.1, WP_079588069.1, WP_074816773.1, WP_083387528.1, WP_074819585.1, WP_074825386.1, WP_074829916.1, WP_074831192.1, WP_074815412.1, WP_074815960.1, WP_074827254.1, WP_074822975.1, WP_074819557.1, WP_074823794.1, WP_074831573.1, WP_074818035.1, WP_074819067.1, WP_074820129.1, WP_074824081.1, WP_074816779.1, WP_074830935.1, WP_074816104.1, WP_074819115.1, WP_074826273.1, WP_074831899.1, WP_074818038.1, WP_074831352.1, WP_074831523.1, WP_074818025.1, WP_074818034.1, WP_074818023.1, WP_074818021.1, WP_074831376.1, WP_074820133.1, WP_074818036.1, WP_074820281.1, WP_074823771.1

Subsystem: Cell Envelope Biosynthesis